A KEGG organism pathway
Organism: Pseudoalteromonas lipolytica (Prokaryotes > Bacteria > other Gammaproteobacteria > Pseudoalteromonas)
Projected from a reference pathway through KEGG orthologs, so not all of it need apply to this organism.

## Genes
- D0907_12105: ribonuclease III [K03685; EC 3.1.26.3]
- D0907_02235: oligoribonuclease [K13288; EC 3.1.-.-]

This pathway is Ribosome biogenesis in eukaryotes - Pseudoalteromonas lipolytica.
KEGG pathway pdj03008
Class: Genetic Information Processing > Translation

Ribosomes are the cellular factories responsible for making proteins. In eukaryotes, ribosome biogenesis involves the production and correct assembly of four rRNAs and about 80 ribosomal proteins. It requires hundreds of factors not present in the mature particle. In the absence of these proteins, ribosome biogenesis is stalled and cell growth is terminated even under optimal growth conditions. The primary pre-rRNA transcript is assembled into the 90S pre-ribosome, which contains both 40S and 60S assembly factors. Within this complex, the pre-rRNA is cleaved. pre-60S ribosomes are subjected to several sequential processing steps in the nucleoplasm involving numerous assembly intermediates before it is exported to the cytoplasm and matured into the 60S ribosomal subunit. The pre-40S ribosome is matured to the small ribosomal subunit in the cytoplasm by cleavage.
